Organism: Phreatobacter cathodiphilus. Proteins placed by automatic annotation (unreviewed entries).

Sub-pathway: protein N(6)-(lipoyl)lysine from octanoyl-[acyl-carrier-protein]
Step 1 of 2: lipoyl(octanoyl) transferase (EC 2.3.1.181). Genes: lipB (C6569_05565, A0A2S0N8S7)
  octanoyl-[ACP] + L-lysyl-[protein] = N(6)-octanoyl-L-lysyl-[protein] + holo-[ACP] + H(+) [RHEA:17665]
Step 2 of 2: lipoyl synthase (EC 2.8.1.8). Genes: lipA (C6569_07660, A0A2S0NAA7)
  [[Fe-S] cluster scaffold protein carrying a second [4Fe-4S](2+) cluster] + N(6)-octanoyl-L-lysyl-[protein] + 2 oxidized [2Fe-2S]-[ferredoxin] + 2 S-adenosyl-L-methionine + 4 H(+) = [[Fe-S] cluster scaffold protein] + N(6)-[(R)-dihydrolipoyl]-L-lysyl-[protein] + 4 Fe(3+) + 2 hydrogen sulfide + 2 5'-deoxyadenosine + 2 L-methionine + 2 reduced [2Fe-2S]-[ferredoxin] [RHEA:16585]

Pathway: protein lipoylation via endogenous pathway (protein modification) in Phreatobacter cathodiphilus.
